Organism: Henningerozyma blattae CBS 6284. Proteins placed by automatic annotation (unreviewed entries).

Sub-pathway: L-cysteine from L-homocysteine and L-serine
Step 1 of 2: cystathionine beta-synthase (EC 4.2.1.22). Genes: TBLA0E01580 (TBLA_0E01580, I2H4B3)
  L-homocysteine + L-serine = L,L-cystathionine + H2O [RHEA:10112]

Pathway: L-cysteine biosynthesis (amino-acid biosynthesis) in Henningerozyma blattae CBS 6284.
